DTTP biosynthesis in Allomyces macrogynus ATCC 38327

Class: Pyrimidine metabolism. Proteins placed by automatic annotation (unreviewed entries).

Member: thymidylate synthase (EC 2.1.1.45). Genes: AMAG_05016 (A0A0L0S797)
  dUMP + (6R)-5,10-methylene-5,6,7,8-tetrahydrofolate = 7,8-dihydrofolate + dTMP [RHEA:12104]
